Glycine biosynthesis in Melghirimyces profundicolus

Class: Amino-acid biosynthesis. Proteins placed by automatic annotation (unreviewed entries).

Sub-pathway: glycine from L-serine
Step 1 of 1: glycine hydroxymethyltransferase (EC 2.1.2.1). Genes: glyA (C8P63_105102, A0A2T6C2N4)
  (6R)-5,10-methylene-5,6,7,8-tetrahydrofolate + glycine + H2O = (6S)-5,6,7,8-tetrahydrofolate + L-serine [RHEA:15481]
